A KEGG organism pathway
Organism: Zeus faber (John dory) (Eukaryotes > Animals > Fishes > Zeiformes)
Genes are placed on KEGG's reference pathway by orthology. The organism may not use every step.
Only part of this genome's gene assignments is listed here.

Interactions and regulation (reference wiring, genes placed by orthology):
  Key: -> activation, -| inhibition, => induced expression, =| repressed expression, --- binding, -+- dissociation, ..> indirect effect, -/- lost interaction, ... state change.
  ADP -> stk11/LOC307234436
  stk11/LOC307234436 -> prkag3a group (prkag3a, prkag1, prkag3b, LOC307238403); foxo1a/foxo4 (phosphorylation)
  prkag3a group -> foxo1a/foxo4 (phosphorylation)
  AMP -> stk11/LOC307234436
  mapk9 group (mapk9, mapk8a, mapk10, mapk8b) -> foxo1a/foxo4 (phosphorylation)
  igf1 -> igf1ra
  igf1ra -> LOC307240582/LOC307246830
  LOC307240582/LOC307246830 -> pik3ca group (pik3ca, pik3cb, pik3cd, pik3r3b, pik3r2, pik3r1, LOC307238242, LOC307247571, LOC307233178, LOC307238264)
  pik3ca group -> Phosphatidylinositol-3,4,5-trisphosphate
  Phosphatidylinositol-3,4,5-trisphosphate -> pdpk1b
  pdpk1b -> LOC307242377/LOC307246071; sgk1 group (sgk1, sgk2a, sgk3, LOC307238156) (phosphorylation)
  sgk1 group -| foxo1a/foxo4 (phosphorylation)
  LOC307242377/LOC307246071 -| foxo1a/foxo4 (phosphorylation)
  LOC307242377/LOC307246071 -| ptena/ptenb
  ptena/ptenb -| Phosphatidylinositol-3,4,5-trisphosphate (dephosphorylation)
  foxo1a/foxo4 => ccnd1/LOC307231860; plk3; bnip4/LOC307243178; gabarapl2 group (gabarapl2, LOC307227658, LOC307234100, LOC307246884); sod2; g6pc3/g6pc1a.2; s1pr1
  mapk14b group (mapk14b, mapk12a, mapk14a, mapk13, mapk11, mapk12b, LOC307241016) -> foxo1a/foxo4 (phosphorylation)
  cdk2 -| foxo1a/foxo4 (phosphorylation)
  egfra -> grb2a/grb2b
  grb2a/grb2b -> sos1/sos2
  mapk1/mapk3 -| foxo1a/foxo4 (phosphorylation)

Genes:
  pik3ca (307231058): phosphatidylinositol-4,5-bisphosphate 3-kinase catalytic subunit alpha/beta/delta [K00922; EC 2.7.1.153]
  pik3cb (307234629): phosphatidylinositol-4,5-bisphosphate 3-kinase catalytic subunit alpha/beta/delta [K00922; EC 2.7.1.153]
  LOC307238242 (307238242): phosphatidylinositol-4,5-bisphosphate 3-kinase catalytic subunit alpha/beta/delta [K00922; EC 2.7.1.153]
  pik3cd (307241691): phosphatidylinositol-4,5-bisphosphate 3-kinase catalytic subunit alpha/beta/delta [K00922; EC 2.7.1.153]
  LOC307247571 (307247571): phosphatidylinositol-4,5-bisphosphate 3-kinase catalytic subunit alpha/beta/delta [K00922; EC 2.7.1.153]
  g6pc3 (307245476): glucose-6-phosphatase [K01084; EC 3.1.3.9]
  g6pc1a.2 (307245518): glucose-6-phosphatase [K01084; EC 3.1.3.9]
  ptena (307241986): phosphatidylinositol-3,4,5-trisphosphate 3-phosphatase and dual-specificity protein phosphatase PTEN [K01110; EC 3.1.3.16, 3.1.3.48, 3.1.3.67]
  ptenb (307246077): phosphatidylinositol-3,4,5-trisphosphate 3-phosphatase and dual-specificity protein phosphatase PTEN [K01110; EC 3.1.3.16, 3.1.3.48, 3.1.3.67]
  cdk2 (307230902): cyclin-dependent kinase 2 [K02206; EC 2.7.11.22]
  LOC307233178 (307233178): phosphoinositide-3-kinase regulatory subunit alpha/beta/delta [K02649]
  pik3r3b (307235478): phosphoinositide-3-kinase regulatory subunit alpha/beta/delta [K02649]
  LOC307238264 (307238264): phosphoinositide-3-kinase regulatory subunit alpha/beta/delta [K02649]
  pik3r2 (307238455): phosphoinositide-3-kinase regulatory subunit alpha/beta/delta [K02649]
  pik3r1 (307243249): phosphoinositide-3-kinase regulatory subunit alpha/beta/delta [K02649]
  sos1 (307228710): son of sevenless [K03099]
  sos2 (307239156): son of sevenless [K03099]
  s1pr1 (307247851): sphingosine 1-phosphate receptor 1 [K04288]
  egfra (307238154): epidermal growth factor receptor [K04361; EC 2.7.10.1]
  grb2a (307229366): growth factor receptor-bound protein 2 [K04364]
  grb2b (307236774): growth factor receptor-bound protein 2 [K04364]
  raf1a (307241156): RAF proto-oncogene serine/threonine-protein kinase [K04366; EC 2.7.11.1]
  mapk1 (307232466): mitogen-activated protein kinase 1/3 [K04371; EC 2.7.11.24]
  mapk3 (307237250): mitogen-activated protein kinase 1/3 [K04371; EC 2.7.11.24]
  mapk9 (307236288): mitogen-activated protein kinase 8/9/10 (c-Jun N-terminal kinase) [K04440; EC 2.7.11.24]
  mapk8a (307242648): mitogen-activated protein kinase 8/9/10 (c-Jun N-terminal kinase) [K04440; EC 2.7.11.24]
  mapk10 (307242851): mitogen-activated protein kinase 8/9/10 (c-Jun N-terminal kinase) [K04440; EC 2.7.11.24]
  mapk8b (307245725): mitogen-activated protein kinase 8/9/10 (c-Jun N-terminal kinase) [K04440; EC 2.7.11.24]
  mapk14b (307230010): p38 MAP kinase [K04441; EC 2.7.11.24]
  mapk12a (307231287): p38 MAP kinase [K04441; EC 2.7.11.24]
  LOC307241016 (307241016): p38 MAP kinase [K04441; EC 2.7.11.24]
  mapk14a (307241041): p38 MAP kinase [K04441; EC 2.7.11.24]
  mapk13 (307241124): p38 MAP kinase [K04441; EC 2.7.11.24]
  mapk11 (307246158): p38 MAP kinase [K04441; EC 2.7.11.24]
  mapk12b (307246543): p38 MAP kinase [K04441; EC 2.7.11.24]
  LOC307242377 (307242377): inhibitor of nuclear factor kappa-B kinase subunit alpha [K04467; EC 2.7.11.10]
  LOC307246071 (307246071): inhibitor of nuclear factor kappa-B kinase subunit alpha [K04467; EC 2.7.11.10]
  ccnd1 (307227941): G1/S-specific cyclin-D1 [K04503]
  LOC307231860 (307231860): G1/S-specific cyclin-D1 [K04503]
  insb (307235938): insulin [K04526]
  LOC307239654 (307239654): insulin [K04526]
  LOC307240468 (307240468): insulin [K04526]
  sod2 (307227543): superoxide dismutase [Mn], mitochondrial [K04564; EC 1.15.1.1]
  igf1ra (307232054): insulin-like growth factor 1 receptor [K05087; EC 2.7.10.1]
  igf1 (307246619): insulin-like growth factor 1 [K05459]
  pdpk1b (307245904): 3-phosphoinositide dependent protein kinase-1 [K06276; EC 2.7.11.1]
  LOC307247360 (307247360): MFS transporter, SP family, solute carrier family 2 (facilitated glucose transporter), member 4 [K07191]
  prkag3a (307227279): 5'-AMP-activated protein kinase, regulatory gamma subunit [K07200]
  prkag1 (307230838): 5'-AMP-activated protein kinase, regulatory gamma subunit [K07200]
  LOC307238403 (307238403): 5'-AMP-activated protein kinase, regulatory gamma subunit [K07200]
  prkag3b (307244503): 5'-AMP-activated protein kinase, regulatory gamma subunit [K07200]
  foxo1a (307235134): forkhead box protein O1 [K07201]
  LOC307234436 (307234436): serine/threonine-protein kinase 11 [K07298; EC 2.7.11.1]
  stk11 (307238220): serine/threonine-protein kinase 11 [K07298; EC 2.7.11.1]
  LOC307227658 (307227658): GABA(A) receptor-associated protein [K08341]
  gabarapl2 (307231129): GABA(A) receptor-associated protein [K08341]
  LOC307234100 (307234100): GABA(A) receptor-associated protein [K08341]
  LOC307246884 (307246884): GABA(A) receptor-associated protein [K08341]
  araf (307232273): A-Raf proto-oncogene serine/threonine-protein kinase [K08845; EC 2.7.11.1]
  plk3 (307238541): polo-like kinase 3 [K08862; EC 2.7.11.21]
  foxo4 (307235651): forkhead box protein O4 [K12358]
  sgk1 (307227467): serum/glucocorticoid-regulated kinase 1 [K13302; EC 2.7.11.1]
  LOC307238156 (307238156): serum/glucocorticoid-regulated kinase 1 [K13302; EC 2.7.11.1]
  sgk2a (307240946): serum/glucocorticoid-regulated kinase 2 [K13303; EC 2.7.11.1]
  sgk3 (307244852): serum/glucocorticoid-regulated kinase 3 [K13304; EC 2.7.11.1]
  tgfb3 (307239610): transforming growth factor beta-3 [K13377]
  LOC307247932 (307247932): transforming growth factor beta-3 [K13377]
  bnip4 (307241970): BCL2/adenovirus E1B 19 kDa protein-interacting protein 3 [K15464]
  LOC307243178 (307243178): BCL2/adenovirus E1B 19 kDa protein-interacting protein 3 [K15464]
  LOC307240582 (307240582): insulin receptor substrate 1 [K16172]
  LOC307246830 (307246830): insulin receptor substrate 1 [K16172]

This pathway is FoxO signaling pathway - Zeus faber (John dory).
KEGG pathway zfa04068
Class: Environmental Information Processing > Signal transduction
